Organism: Nocardia gamkensis. Proteins placed by automatic annotation (unreviewed entries).

Sub-pathway: D-ribose 5-phosphate from beta-D-ribopyranose
Step 2 of 2: ribokinase (EC 2.7.1.15). Genes: rbsK (HGB38_12920, A0A7X6L3F6)
  D-ribose + ATP = D-ribose 5-phosphate + ADP + H(+) [RHEA:13697]

Pathway: D-ribose degradation (carbohydrate metabolism) in Nocardia gamkensis.
